L-proline biosynthesis in Tenacibaculum todarodis

Class: Amino-acid biosynthesis. Proteins placed by automatic annotation (unreviewed entries).

Sub-pathway: L-proline from L-glutamate 5-semialdehyde
Step 1 of 1: pyrroline-5-carboxylate reductase (EC 1.5.1.2). Genes: proC (LPB136_11475, A0A1L3JLH6)
  L-proline + NADP(+) = (S)-1-pyrroline-5-carboxylate + NADPH + 2 H(+) [RHEA:14109]
  L-proline + NAD(+) = (S)-1-pyrroline-5-carboxylate + NADH + 2 H(+) [RHEA:14105]

Not placed at a step:
Other members. Genes: LPB136_04935 (A0A1L3JHZ8)
